Pathway: Pentose phosphate pathway - Tachysurus fulvidraco (yellow catfish)
KEGG pathway tfd00030
Organism: Tachysurus fulvidraco (yellow catfish) (Eukaryotes > Animals > Fishes > Siluriformes)
Projected from a reference pathway through KEGG orthologs, so not all of it need apply to this organism.
Class: Metabolism > Carbohydrate metabolism

Pentose phosphate pathway (Pentose phosphate cycle) (module M00004, complete in this genome)
1) beta-D-Glucose 6-phosphate => D-Glucono-1,5-lactone 6-phosphate. beta-D-Glucose 6-phosphate + NADP+ <=> D-Glucono-1,5-lactone 6-phosphate + NADPH + H+ (R02736, EC 1.1.1.363, 1.1.1.49). Catalysed by glucose-6-phosphate 1-dehydrogenase: 113641674, 113658284; hexose-6-phosphate dehydrogenase: h6pd (113643016). Alternatively: beta-D-Glucose 6-phosphate + NAD+ <=> D-Glucono-1,5-lactone 6-phosphate + NADH + H+ (R10907, EC 1.1.1.363). Catalysed by glucose-6-phosphate 1-dehydrogenase: 113641674, 113658284.
2) D-Glucono-1,5-lactone 6-phosphate => 6-Phospho-D-gluconate. D-Glucono-1,5-lactone 6-phosphate + H2O <=> 6-Phospho-D-gluconate (R02035, EC 3.1.1.31). Catalysed by 6-phosphogluconolactonase: pgls (113656555); hexose-6-phosphate dehydrogenase: h6pd.
3) 6-Phospho-D-gluconate => D-Ribulose 5-phosphate. 6-Phospho-D-gluconate + NADP+ <=> D-Ribulose 5-phosphate + CO2 + NADPH + H+ (R01528, EC 1.1.1.44). Catalysed by 6-phosphogluconate dehydrogenase: pgd (113658243). Alternatively: 6-Phospho-D-gluconate + NAD+ <=> D-Ribulose 5-phosphate + CO2 + NADH + H+ (R10221, EC 1.1.1.343). Catalysed by 6-phosphogluconate dehydrogenase: pgd.
4) D-Ribulose 5-phosphate <=> D-Xylulose 5-phosphate (R01529, EC 5.1.3.1). Catalysed by ribulose-phosphate 3-epimerase: rpe (113646227).
5) From the product of step 3: D-Ribulose 5-phosphate <=> D-Ribose 5-phosphate. D-Ribose 5-phosphate <=> D-Ribulose 5-phosphate (R01056, EC 5.3.1.6). Catalysed by ribose 5-phosphate isomerase A: rpia (113639943).
6) D-Ribose 5-phosphate + D-Xylulose 5-phosphate <=> Sedoheptulose 7-phosphate + D-Glyceraldehyde 3-phosphate. Sedoheptulose 7-phosphate + D-Glyceraldehyde 3-phosphate <=> D-Ribose 5-phosphate + D-Xylulose 5-phosphate (R01641, EC 2.2.1.1). Catalysed by transketolase: 113655974, tktb (113658263).
7) Sedoheptulose 7-phosphate + D-Glyceraldehyde 3-phosphate <=> D-Erythrose 4-phosphate + D-Fructose 6-phosphate (R08575, EC 2.2.1.2). Catalysed by transaldolase: taldo1 (113657292).
8) D-Erythrose 4-phosphate + D-Xylulose 5-phosphate <=> D-Fructose 6-phosphate + D-Glyceraldehyde 3-phosphate. D-Fructose 6-phosphate + D-Glyceraldehyde 3-phosphate <=> D-Erythrose 4-phosphate + D-Xylulose 5-phosphate (R01067, EC 2.2.1.1). Catalysed by transketolase: 113655974, tktb.
9) D-Fructose 6-phosphate <=> alpha-D-Glucose 6-phosphate. alpha-D-Glucose 6-phosphate <=> D-Fructose 6-phosphate (R13199, EC 5.3.1.9). Catalysed by glucose-6-phosphate isomerase: gpib (113652328), gpia (113660134).
10) alpha-D-Glucose 6-phosphate <=> beta-D-Glucose 6-phosphate (R02739, EC 5.3.1.9). Catalysed by glucose-6-phosphate isomerase: gpib, gpia.

Further reactions
- D-Fructose 6-phosphate => D-Fructose 1,6-bisphosphate. ATP + D-Fructose 6-phosphate <=> ADP + D-Fructose 1,6-bisphosphate (R00756, EC 2.7.1.11). Catalysed by 6-phosphofructokinase 1: pfkpa (113644387), pfkla (113645387), pfklb (113653334), pfkma (113658164).
- D-Fructose 1,6-bisphosphate <=> D-Glyceraldehyde 3-phosphate. D-Fructose 1,6-bisphosphate <=> Glycerone phosphate + D-Glyceraldehyde 3-phosphate (R01068, EC 4.1.2.13). Catalysed by fructose-bisphosphate aldolase, class I: aldoca (113636461), aldocb (113646941), aldob (113647783), aldoab (113653523).
- D-Ribose 5-phosphate <=> 5-Phospho-alpha-D-ribose 1-diphosphate. ATP + D-Ribose 5-phosphate <=> AMP + 5-Phospho-alpha-D-ribose 1-diphosphate (R01049, EC 2.7.6.1). Catalysed by ribose-phosphate pyrophosphokinase: prps1b (113636073), 113648965, prps1a (113662922).
- D-Fructose 1,6-bisphosphate => D-Fructose 6-phosphate. D-Fructose 1,6-bisphosphate + H2O <=> D-Fructose 6-phosphate + Orthophosphate (R00762, EC 3.1.3.11). Catalysed by fructose-1,6-bisphosphatase I: fbp2 (113637689), fbp1a (113637748), 113653251.
- alpha-D-Glucose 6-phosphate <=> beta-D-Fructose 6-phosphate (R02740, EC 5.3.1.9). Catalysed by glucose-6-phosphate isomerase: gpib, gpia.
- D-Glycerate => 2-Phospho-D-glycerate. D-Glycerate + ATP <=> 2-Phospho-D-glycerate + ADP (R08572, EC 2.7.1.165). Catalysed by glycerate 2-kinase: glyctk (113643080).
- D-Glucono-1,5-lactone => D-Gluconic acid. D-Glucono-1,5-lactone + H2O <=> D-Gluconic acid (R01519, EC 3.1.1.17). Catalysed by gluconolactonase: rgn (113651234).
- D-Ribose <=> D-Ribose 5-phosphate. ATP + D-Ribose <=> ADP + D-Ribose 5-phosphate (R01051, EC 2.7.1.15). Catalysed by ribokinase: rbks (113656927).
- alpha-D-Ribose 1-phosphate <=> D-Ribose 5-phosphate (R01057, EC 5.4.2.2, 5.4.2.7). Catalysed by phosphoglucomutase: pgm1 (113643143), 113647027; phosphoglucomutase / phosphopentomutase: pgm2 (113635525).
- Sedoheptulose => Sedoheptulose 7-phosphate. ATP + Sedoheptulose <=> ADP + Sedoheptulose 7-phosphate (R01844, EC 2.7.1.14). Catalysed by sedoheptulokinase: shpk (113634168).
- 2-Deoxy-D-ribose 1-phosphate <=> 2-Deoxy-D-ribose 5-phosphate (R02749, EC 5.4.2.7). Catalysed by phosphoglucomutase / phosphopentomutase: pgm2.
- 2-Deoxy-D-ribose 5-phosphate <=> D-Glyceraldehyde 3-phosphate. 2-Deoxy-D-ribose 5-phosphate <=> D-Glyceraldehyde 3-phosphate + Acetaldehyde (R01066, EC 4.1.2.4). Catalysed by deoxyribose-phosphate aldolase: dera (113645852).
- Deoxyribose <=> 2-Deoxy-D-ribose 5-phosphate. 2-Deoxy-D-ribose 5-phosphate + ADP <=> Deoxyribose + ATP (R02750, EC 2.7.1.15). Catalysed by ribokinase: rbks.

Modules complete in this genome
- Pentose phosphate pathway (Pentose phosphate cycle) (M00004)
- PRPP biosynthesis, ribose-5P => PRPP (M00005)
- Pentose phosphate pathway, oxidative phase, glucose-6P => ribulose-5P (M00006)
- Pentose phosphate pathway, non-oxidative phase, fructose-6P => ribose-5P (M00007)
